Glycine biosynthesis in Spiroplasma phoeniceum P40

Class: Amino-acid biosynthesis. Proteins placed by automatic annotation (unreviewed entries).

Sub-pathway: glycine from L-serine
Step 1 of 1: glycine hydroxymethyltransferase (EC 2.1.2.1). Genes: glyA (SDAV_002177, A0A345DSB9)
  (6R)-5,10-methylene-5,6,7,8-tetrahydrofolate + glycine + H2O = (6S)-5,6,7,8-tetrahydrofolate + L-serine [RHEA:15481]
